Organism: Desulfofundulus thermobenzoicus. Proteins placed by automatic annotation (unreviewed entries).

Other members. Genes: galT (GFC01_15905, A0A6N7IUB4)

Pathway: galactose metabolism (carbohydrate metabolism) in Desulfofundulus thermobenzoicus.
